Predicted complex DACH1-DACH2
Organism: Homo sapiens
Complex Portal accession: CPX-15127

Components:
1. DACH2 (Dachshund homolog 2, UniProt Q96NX9)
2. DACH1 (Dachshund homolog 1, UniProt Q9UI36)

hu.MAP: huMAP3_12472.1
Evidence: machine learning method evidence used in automatic assertion (ECO:0008004)